Organism: Levilactobacillus bambusae. Proteins placed by automatic annotation (unreviewed entries).

Sub-pathway: 5-phospho-alpha-D-ribose 1-diphosphate from D-ribose 5-phosphate (route I)
Step 1 of 1: ribose-phosphate diphosphokinase (EC 2.7.6.1). Genes: prs (DCM90_09445, A0A2V1MWQ3), prs (DCM90_00315, A0A2V1N0B0)
  D-ribose 5-phosphate + ATP = 5-phospho-alpha-D-ribose 1-diphosphate + AMP + H(+) [RHEA:15609]

Not placed at a step:
Member: phosphopentomutase (EC 5.4.2.7). Genes: deoB (DCM90_01010, A0A2V1N0M3)
  alpha-D-ribose 1-phosphate = D-ribose 5-phosphate [RHEA:18793]
  2-deoxy-alpha-D-ribose 1-phosphate = 2-deoxy-D-ribose 5-phosphate [RHEA:27658]

Pathway: 5-phospho-alpha-D-ribose 1-diphosphate biosynthesis (metabolic intermediate biosynthesis) in Levilactobacillus bambusae.
